Organism: Carica papaya
Source: MapMan bin assignment (PLAZA 5.0)

Subgroup 1 (3):
Cpa.g.sc5.88, Cpa.g.sc720.2, Cpa.g.sc47.50

Subgroup 2 (5):
Cpa.g.c43728, Cpa.g.sc426.3, Cpa.g.sc1145.1, Cpa.g.sc151.45, Cpa.g.sc3.299

MapMan bin: Cell wall organisation > hemicellulose > heteromannan > biosynthesis > mannan synthase activities
Identifier: 21.2.3.1.1
Parent bin: Cell wall organisation > hemicellulose > heteromannan > biosynthesis
Child terms with annotated genes: Cell wall organisation > hemicellulose > heteromannan > biosynthesis > mannan synthase activities > mannan synthase (CSLA) (3); Cell wall organisation > hemicellulose > heteromannan > biosynthesis > mannan synthase activities > mannan synthase (CSLD) (5)
